Organism: Phyllostachys edulis
Source: MapMan bin assignment (PLAZA 5.0)

Genes assigned to this bin (2):
- PH02Gene11610
- PH02Gene30440

MapMan bin: Cell wall organisation > cutin and suberin > cuticular lipid formation > very-long-chain fatty acyl omega-hydroxylase (CYP86B)
Identifier: 21.9.1.3
Parent bin: Cell wall organisation > cutin and suberin > cuticular lipid formation
